Selenocysteinyl-tRNA(Sec) biosynthesis in Phorcysia thermohydrogeniphila

Class: Aminoacyl-tRNA biosynthesis. Proteins placed by automatic annotation (unreviewed entries).

Sub-pathway: L-seryl-tRNA(Sec) from L-serine and tRNA(Sec)
Step 1 of 1: serine--tRNA ligase (EC 6.1.1.11). Genes: serS (CLV27_0379, A0A4R1GDX6)
  tRNA(Sec) + L-serine + ATP = L-seryl-tRNA(Sec) + AMP + diphosphate + H(+) [RHEA:42580]
  tRNA(Ser) + L-serine + ATP = L-seryl-tRNA(Ser) + AMP + diphosphate + H(+) [RHEA:12292]

Sub-pathway: selenocysteinyl-tRNA(Sec) from L-seryl-tRNA(Sec) (bacterial route)
Step 1 of 1: L-seryl-tRNA(Sec) selenium transferase (EC 2.9.1.1). Genes: selA (CLV27_0845, A0A4R1GAY1)
  L-seryl-tRNA(Sec) + selenophosphate + H(+) = L-selenocysteinyl-tRNA(Sec) + phosphate [RHEA:22728]
